DTTP biosynthesis in Flintibacter hominis

Class: Pyrimidine metabolism. Proteins placed by automatic annotation (unreviewed entries).

Member: thymidylate synthase (EC 2.1.1.45). Genes: thyA (H8S11_00685, A0A8J6M647)
  dUMP + (6R)-5,10-methylene-5,6,7,8-tetrahydrofolate = 7,8-dihydrofolate + dTMP [RHEA:12104]
